Organism: Streptococcus gordonii. Proteins placed by automatic annotation (unreviewed entries).

Member: galactokinase (EC 2.7.1.6). Genes: galK (Q840N8)
  alpha-D-galactose + ATP = alpha-D-galactose 1-phosphate + ADP + H(+) [RHEA:13553]
Member: UDP-glucose--hexose-1-phosphate uridylyltransferase (EC 2.7.7.12). Genes: galT (Q840N7)
  alpha-D-galactose 1-phosphate + UDP-alpha-D-glucose = alpha-D-glucose 1-phosphate + UDP-alpha-D-galactose [RHEA:13989]
Member: UDP-glucose 4-epimerase (EC 5.1.3.2). Genes: galE2 (TZ86_00375, Q83WI1), galE1 (R4UXS3)
  UDP-alpha-D-glucose = UDP-alpha-D-galactose [RHEA:22168]

Pathway: galactose metabolism (carbohydrate metabolism) in Streptococcus gordonii.
